One subsystem of Path2Models BMID000000142098, a genome-scale metabolic model of Mycobacterium liflandii (strain 128FXT): 29 reactions and 38 genes.
The model assigns no subsystems; reactions are grouped by the KEGG pathway of their KEGG reaction, so a group may be only a fragment of its pathway. Arrows are two-way because the pipeline did not curate directions.

reaction | equation | compartment | EC | gene rule | PMID
L-2,4-diaminobutyrate:2-oxoglutarate 4-aminotransferase | 2-oxoglutarate + L-2,4-diazaniumylbutyrate <=> L-aspartate 4-semialdehyde + L-glutamate | intracellular | 2.6.1.-, 2.6.1.76 | MULP_00152 | -
L-Aspartate-4-semialdehyde:NADP+ oxidoreductase (phosphorylating) | H(+) + 4-phosphonato-L-aspartic acid(2-) + NADPH <=> L-aspartate 4-semialdehyde + NADP(+) + phosphate | intracellular | 1.2.1.11 | MULP_05500 | -
L-Homoserine:NAD+ oxidoreductase | H(+) + NADH(2-) + L-aspartate 4-semialdehyde <=> L-homoserine zwitterion + NAD(+) | intracellular | 1.1.1.3 | MULP_04268 | -
ATP:L-homoserine O-phosphotransferase | H(+) + O-phosphonato-L-homoserine(2-) + ADP <=> ATP + L-homoserine zwitterion | intracellular | 2.7.1.39 | MULP_04266 | -
L-homoserine:NADP+ oxidoreductase | H(+) + L-aspartate 4-semialdehyde + NADPH <=> L-homoserine zwitterion + NADP(+) | intracellular | 1.1.1.3 | MULP_04268 | -
3-Phospho-D-glycerate:NAD+ 2-oxidoreductase | H(+) + NADH(2-) + 3-phospho-hydroxypyruvate <=> 3-phospho-D-glycerate + NAD(+) | intracellular | 1.1.1.95 | MULP_01197 or MULP_01867 | -
2-Phospho-D-glycerate 2,3-phosphomutase | 3-phospho-D-glycerate <=> 2-phospho-D-glycerate | intracellular | 5.4.2.1, 5.4.2.4 | MULP_00835 or MULP_01514 or MULP_03538 or MULP_03999 or MULP_05547 or MULP_05668 | -
ATP:(R)-glycerate 3-phosphotransferase | H(+) + 3-phospho-D-glycerate + ADP <=> D-glycerate + ATP | intracellular | 2.7.1.31 | MULP_03481 | -
dihydrolipoylprotein:NAD+ oxidoreductase | H(+) + NADH(2-) + lipoylprotein <=> dihydrolipoylprotein + NAD(+) | intracellular | 1.8.1.4 | MULP_00791 or MULP_01379 | -
S-aminomethyldihydrolipoylprotein:(6S)-tetrahydrofolate aminomethyltransferase (ammonia-forming) | NH4(+) + dihydrolipoylprotein + (6R)-5,10-methylenetetrahydrofolate <=> (6S)-5,6,7,8-tetrahydrofolate + S(8)-aminomethyldihydrolipoylprotein | intracellular | 2.1.2.10 | MULP_00183 or MULP_03488 or MULP_00181 or MULP_04590 | -
glycine:lipoylprotein oxidoreductase (decarboxylating and acceptor-aminomethylating) | CO(2) + S(8)-aminomethyldihydrolipoylprotein <=> glycine + lipoylprotein | intracellular | 1.4.4.2 | MULP_00184 or MULP_02456 | -
L-Allothreonine acetaldehyde-lyase | glycine + acetaldehyde <=> L-allothreonine zwitterion | intracellular | 4.1.2.48, 4.1.2.49, 4.1.2.5 | MULP_03585 | -
5,10-Methylenetetrahydrofolate:glycine hydroxymethyltransferase | (6R)-5,10-methylenetetrahydrofolate + H2O + glycine <=> L-serine + (6S)-5,6,7,8-tetrahydrofolate | intracellular | 2.1.2.1 | MULP_00181 or MULP_04590 or MULP_00183 or MULP_03488 | -
L-serine hydro-lyase (adding homocysteine; L-cystathionine-forming) | H2O + L-cystathionine dizwitterion <=> homocysteine zwitterion + L-serine | intracellular | 4.2.1.22 | MULP_04605 | -
Trimethylaminoacetate:L-homosysteine S-methyltransferase | homocysteine zwitterion + betaine <=> N,N-dimethylglycine zwitterion + L-methionine zwitterion | intracellular | 2.1.1.5 | MULP_04531 or MULP_05058 | -
O-phospho-L-serine phosphohydrolase | H2O + O-phospho-L-serine <=> L-serine + phosphate | intracellular | 3.1.3.2, 3.1.3.26, 3.1.3.3, 3.1.3.8 | MULP_01805 | -
L-serine ammonia-lyase | NH4(+) + pyruvate <=> L-serine | intracellular | 4.2.1.13, 4.3.1.15, 4.3.1.17, 4.3.1.19 | MULP_00180 or MULP_03248 | -
CDP-diacylglycerol:L-serine 3-phosphatidyltransferase | H(+) + CMP + 3-sn-phosphatidyl-L-serine <=> a CDP-diacylglycerol + L-serine | intracellular | 2.7.8.8 | MULP_00756 | -
L-serine hydro-lyase [adding 1-C-(indol-3-yl)glycerol 3-phosphate; L-tryptophan and glyceraldehyde-3-phosphate-forming] | H2O + D-glyceraldehyde 3-phosphate + L-tryptophan zwitterion <=> L-serine + (1S,2R)-1-C-(indol-3-yl)glycerol 3-phosphate(2-) | intracellular | 4.2.1.20 | MULP_03203 or MULP_03204 | -
L-serine hydro-lyase (adding hydrogen sulfide, L-cysteine-forming) | H2O + L-cysteine zwitterion <=> H(+) + L-serine + hydrogen sulfide | intracellular | 4.2.1.22, 4.4.1.1 | MULP_04605 | -
L-Serine:glyoxylate aminotransferase | L-serine + glyoxylate <=> glycine + 3-hydroxypyruvate | intracellular | 2.6.1.45 | MULP_00181 or MULP_04590 | -
L-threonine acetaldehyde-lyase (glycine-forming) | glycine + acetaldehyde <=> L-threonine zwitterion | intracellular | 4.1.2.48, 4.1.2.5 | MULP_03585 | -
L-threonine ammonia-lyase (2-oxobutanoate-forming) | NH4(+) + 2-oxobutanoate <=> L-threonine zwitterion | intracellular | 4.3.1.19 | MULP_03248 | -
O-phospho-L-homoserine phosphate-lyase (adding water;L-threonine-forming) | O-phosphonato-L-homoserine(2-) + H2O <=> L-threonine zwitterion + phosphate | intracellular | 4.2.3.1, 4.2.99.2 | MULP_04267 | -
Acetyl-CoA:glycine C-acetyltransferase | H(+) + CoA + L-2-amino-3-oxobutanoate <=> acetyl-CoA(4-) + glycine | intracellular | 2.3.1.29, 2.3.1.37 | MULP_04838 | -
3-Phosphoserine:2-oxoglutarate aminotransferase | 2-oxoglutarate + O-phospho-L-serine <=> 3-phospho-hydroxypyruvate + L-glutamate | intracellular | 2.6.1.52 | MULP_04863 | -
ATP:L-aspartate 4-phosphotransferase | ATP + L-aspartate(1-) <=> 4-phosphonato-L-aspartic acid(2-) + ADP | intracellular | 2.7.2.4 | MULP_05501 | -
aminoacetone:oxygen oxidoreductase(deaminating) | NH4(+) + hydrogen peroxide + methylglyoxal <=> ammonioacetone + H2O + dioxygen | intracellular | 1.4.3.21, 1.4.3.4 | MULP_01560 or MULP_03628 | -
L-2,4-diaminobutanoate carboxy-lyase | H(+) + L-2,4-diazaniumylbutyrate <=> CO(2) + propane-1,3-diamine | intracellular | 4.1.1.86 | MULP_00153 | -

Genes: MULP_00835, MULP_01514, MULP_03538, MULP_03999, MULP_05547, MULP_05668, MULP_00152, MULP_03481, MULP_01197, MULP_01867, MULP_04605, MULP_03585, MULP_05501, MULP_04863, MULP_01805, MULP_00181, MULP_04590, MULP_00183, MULP_03488, MULP_03248, MULP_04267, MULP_04838, MULP_05500, MULP_00180, MULP_04266, MULP_00184, MULP_02456, MULP_04268, MULP_01560, MULP_03628, MULP_00791, MULP_01379, MULP_00756, MULP_03203, MULP_03204, MULP_00153, MULP_04531, MULP_05058

Subsystem: Glycine, serine and threonine metabolism